Organism: Ornithinimicrobium avium. Proteins placed by automatic annotation (unreviewed entries).

Sub-pathway: D-fructose 6-phosphate from N-acetylneuraminate
Step 3 of 5: N-acylglucosamine-6-phosphate 2-epimerase (EC 5.1.3.9). Genes: nanE (DV701_08910, A0A345NMH2)
  an N-acyl-D-glucosamine 6-phosphate = an N-acyl-D-mannosamine 6-phosphate [RHEA:23932]
Step 5 of 5: glucosamine-6-phosphate deaminase (EC 3.5.99.6). Genes: nagB (DV701_08905, A0A345NMH1)
  alpha-D-glucosamine 6-phosphate + H2O = beta-D-fructose 6-phosphate + NH4(+) [RHEA:12172]

Pathway: N-acetylneuraminate degradation (amino-sugar metabolism) in Ornithinimicrobium avium.
